Organism: Oryza sativa Japonica Group
Source: PlantRegMap (part 1 of 2)

Genes with the motif in their promoter (2523):
LOC_Os03g25304, ChrSy.fgenesh.gene.73, LOC_Os04g42280, LOC_Os02g33120, LOC_Os02g15700, LOC_Os05g45310, LOC_Os09g25740, LOC_Os01g14400, LOC_Os05g04620, LOC_Os07g13270, LOC_Os04g33720, LOC_Os10g01164, LOC_Os06g04190, LOC_Os03g04560, LOC_Os03g49126, LOC_Os03g15400, LOC_Os03g25690, LOC_Os01g62440, LOC_Os09g19840, LOC_Os10g19331, LOC_Os07g10530, LOC_Os05g29960, LOC_Os11g14030, LOC_Os05g31290, LOC_Os07g05700,
LOC_Os03g52730, LOC_Os02g06830, LOC_Os10g01730, LOC_Os06g13420, LOC_Os08g25590, LOC_Os04g33140, LOC_Os05g32310, LOC_Os05g25290, LOC_Os02g41490, LOC_Os05g03780, LOC_Os06g41720, LOC_Os06g11740, LOC_Os01g55770, LOC_Os05g32200, LOC_Os05g46590, LOC_Os03g20280, LOC_Os05g07020, LOC_Os10g03770, LOC_Os12g08680, LOC_Os10g32010, LOC_Os04g58200, LOC_Os06g45680, LOC_Os02g36749, LOC_Os01g45070, LOC_Os08g25410,
LOC_Os05g34570, LOC_Os10g22080, LOC_Os03g40040, LOC_Os12g07900, LOC_Os02g44800, LOC_Os11g45370, LOC_Os04g25410, LOC_Os03g37250, LOC_Os12g13290, LOC_Os02g29910, LOC_Os05g02610, LOC_Os01g13710, LOC_Os08g19270, LOC_Os02g45840, LOC_Os10g05560, LOC_Os01g23550, LOC_Os03g47930, LOC_Os05g48070, LOC_Os05g51210, LOC_Os04g30480, LOC_Os09g10880, LOC_Os02g27960, LOC_Os08g30620, LOC_Os03g21980, LOC_Os01g54360,
LOC_Os12g25680, LOC_Os04g34760, LOC_Os02g35690, LOC_Os03g27160, LOC_Os09g34170, LOC_Os03g52010, LOC_Os08g14300, LOC_Os01g53970, LOC_Os02g10830, LOC_Os05g42030, LOC_Os04g05740, LOC_Os05g42980, LOC_Os06g48150, LOC_Os05g23720, LOC_Os06g16070, LOC_Os05g38010, LOC_Os07g43500, LOC_Os05g49860, LOC_Os02g32390, LOC_Os01g42320, LOC_Os01g67630, LOC_Os01g62710, LOC_Os01g28980, LOC_Os03g62560, LOC_Os04g41720,
LOC_Os02g37060, LOC_Os08g33460, LOC_Os06g29800, LOC_Os07g35060, LOC_Os02g40680, LOC_Os12g43340, LOC_Os05g31460, LOC_Os11g13934, LOC_Os11g39609, LOC_Os09g33670, LOC_Os06g08980, LOC_Os03g07150, LOC_Os08g07550, LOC_Os07g49090, LOC_Os03g07720, LOC_Os02g32280, LOC_Os07g07510, LOC_Os08g02210, LOC_Os12g04934, LOC_Os03g35510, LOC_Os10g29320, LOC_Os11g04580, LOC_Os08g40570, LOC_Os10g22330, LOC_Os07g36670,
LOC_Os03g04850, LOC_Os04g53070, LOC_Os12g06830, LOC_Os02g26140, LOC_Os11g14490, LOC_Os02g27730, LOC_Os08g19240, LOC_Os02g14855, LOC_Os07g35340, LOC_Os08g39950, LOC_Os05g41880, LOC_Os09g36710, LOC_Os06g21090, LOC_Os07g07194, LOC_Os04g32560, LOC_Os12g22780, LOC_Os01g27000, LOC_Os01g65600, LOC_Os07g36730, LOC_Os01g73880, LOC_Os01g39030, LOC_Os11g38930, LOC_Os09g39610, LOC_Os09g12300, LOC_Os01g21970,
LOC_Os03g20860, LOC_Os08g35990, LOC_Os07g22940, LOC_Os07g37590, LOC_Os03g19560, LOC_Os08g38100, LOC_Os11g01770, LOC_Os03g42350, LOC_Os06g44640, LOC_Os02g27800, LOC_Os04g21090, LOC_Os12g03822, LOC_Os05g38890, LOC_Os11g44200, LOC_Os07g04740, LOC_Os05g04570, LOC_Os01g18160, LOC_Os04g30320, LOC_Os02g32350, LOC_Os02g40220, LOC_Os02g49530, LOC_Os06g22919, LOC_Os03g41640, LOC_Os12g32800, LOC_Os01g29590,
LOC_Os06g17400, LOC_Os05g24560, LOC_Os11g05790, LOC_Os01g59900, LOC_Os10g07538, LOC_Os11g09820, LOC_Os03g29864, LOC_Os10g02330, LOC_Os09g28300, LOC_Os02g13860, LOC_Os06g39310, LOC_Os08g15370, LOC_Os02g17220, LOC_Os08g08860, LOC_Os05g34900, LOC_Os05g32140, LOC_Os02g51670, LOC_Os11g36490, LOC_Os12g18110, LOC_Os05g15400, LOC_Os01g33930, LOC_Os07g10510, LOC_Os08g31270, LOC_Os10g34520, LOC_Os10g26150,
LOC_Os05g39380, LOC_Os02g33900, LOC_Os04g29410, LOC_Os05g30500, LOC_Os05g48650, LOC_Os07g23900, LOC_Os05g12080, LOC_Os07g36840, LOC_Os03g15260, LOC_Os06g47834, LOC_Os12g05070, LOC_Os07g24560, LOC_Os02g27140, LOC_Os08g41100, LOC_Os03g38270, LOC_Os12g38430, LOC_Os08g23590, LOC_Os10g01420, LOC_Os02g08370, LOC_Os08g42980, LOC_Os06g11304, LOC_Os06g07240, LOC_Os03g25640, LOC_Os08g09930, LOC_Os01g50180,
LOC_Os06g04195, LOC_Os06g42810, LOC_Os06g51350, LOC_Os08g36580, LOC_Os02g55050, LOC_Os04g59394, LOC_Os02g49740, LOC_Os01g56350, LOC_Os02g22810, LOC_Os11g17954, LOC_Os11g43000, LOC_Os07g28410, LOC_Os06g19780, LOC_Os09g23730, LOC_Os12g38420, LOC_Os09g27740, LOC_Os08g09570, LOC_Os10g27460, LOC_Os03g51050, LOC_Os12g02094, LOC_Os12g27994, LOC_Os01g71720, LOC_Os01g63090, LOC_Os01g07620, LOC_Os02g56070,
LOC_Os11g06470, LOC_Os01g15660, LOC_Os07g09690, LOC_Os02g53169, LOC_Os01g73800, LOC_Os01g08580, LOC_Os05g30530, LOC_Os10g36410, LOC_Os09g08580, LOC_Os08g18079, LOC_Os08g07030, LOC_Os10g32840, LOC_Os08g35910, LOC_Os07g39990, LOC_Os11g31450, LOC_Os09g15590, LOC_Os01g73890, LOC_Os06g02430, LOC_Os12g27070, LOC_Os05g42000, LOC_Os01g52110, LOC_Os05g04760, LOC_Os05g18730, LOC_Os04g28880, LOC_Os01g36440,
LOC_Os06g09679, LOC_Os11g08740, LOC_Os04g09620, LOC_Os10g40900, LOC_Os07g10520, LOC_Os03g55000, LOC_Os01g10520, LOC_Os03g39407, LOC_Os01g54370, LOC_Os03g41140, LOC_Os06g50310, LOC_Os01g21060, LOC_Os03g05080, LOC_Os12g04640, LOC_Os02g54230, LOC_Os07g12910, LOC_Os12g04160, LOC_Os03g06210, AIP1, LOC_Os10g41480, LOC_Os12g08740, LOC_Os08g19105, LOC_Os12g39960, LOC_Os07g25820, LOC_Os12g36890,
LOC_Os08g21879, LOC_Os12g24170, LOC_Os02g38060, LOC_Os01g35960, LOC_Os07g12650, LOC_Os10g20470, LOC_Os03g60400, LOC_Os07g38850, LOC_Os12g06110, LOC_Os01g15220, LOC_Os07g25550, LOC_Os10g36900, LOC_Os04g02820, LOC_Os06g32530, LOC_Os02g32814, LOC_Os01g24070, LOC_Os03g21260, LOC_Os02g45290, LOC_Os07g46730, LOC_Os10g22030, LOC_Os09g23690, LOC_Os03g38440, LOC_Os03g28910, LOC_Os08g04500, LOC_Os09g27980,
LOC_Os02g56940, LOC_Os07g12530, LOC_Os07g48180, LOC_Os08g34970, LOC_Os05g23220, LOC_Os09g20240, LOC_Os06g47980, LOC_Os01g60760, LOC_Os09g24610, LOC_Os02g46400, LOC_Os12g24550, LOC_Os02g37030, LOC_Os03g20070, LOC_Os02g21630, LOC_Os05g11220, LOC_Os10g13900, LOC_Os10g40555, LOC_Os06g15750, LOC_Os12g37620, LOC_Os05g39230, LOC_Os12g30060, LOC_Os07g07210, LOC_Os03g44590, LOC_Os07g10870, LOC_Os02g16290,
FBA1, LOC_Os08g09300, LOC_Os11g37730, LOC_Os05g33740, LOC_Os10g37480, LOC_Os05g02970, LOC_Os01g36880, LOC_Os12g37600, LOC_Os09g08600, LOC_Os03g17940, LOC_Os02g40270, LOC_Os08g25864, LOC_Os11g47494, LOC_Os08g04590, LOC_Os03g11890, LOC_Os11g24730, LOC_Os01g39310, LOC_Os08g42610, LOC_Os05g25540, LOC_Os01g46020, LOC_Os06g16130, LOC_Os01g15320, LOC_Os11g07660, LOC_Os03g63530, LOC_Os02g40170,
LOC_Os10g38940, LOC_Os10g29090, LOC_Os01g56290, LOC_Os05g11920, LOC_Os06g49860, LOC_Os02g44540, LOC_Os07g04050, HIRL1, LOC_Os02g22060, LOC_Os06g44660, LOC_Os02g41880, LOC_Os11g10810, LOC_Os04g58140, LOC_Os03g10420, LOC_Os09g29070, LOC_Os07g31410, LOC_Os04g32390, LOC_Os10g41829, LOC_Os01g13680, LOC_Os03g22650, LOC_Os10g40550, LOC_Os10g16770, LOC_Os04g46950, LOC_Os04g52390, LOC_Os05g11550,
LOC_Os01g03860, LOC_Os04g36890, LOC_Os01g13940, LOC_Os11g40590, LOC_Os06g29844, LOC_Os07g27490, LOC_Os08g44210, LOC_Os10g30070, LOC_Os11g26400, LOC_Os03g52680, LOC_Os04g09750, LOC_Os07g25250, LOC_Os03g26430, LOC_Os04g29920, LOC_Os07g29300, LOC_Os01g28000, LOC_Os08g17655, LOC_Os05g12094, LOC_Os02g13270, LOC_Os04g45520, LOC_Os02g47030, LOC_Os08g11360, LOC_Os05g49120, LOC_Os02g35590, LOC_Os07g34950,
LOC_Os06g10330, LOC_Os10g23204, LOC_Os05g29735, LOC_Os08g04480, LOC_Os03g45344, LOC_Os11g34320, LOC_Os08g31510, LOC_Os12g38100, LOC_Os10g17780, LOC_Os01g48720, LOC_Os06g22600, LOC_Os07g36140, LOC_Os12g32650, LOC_Os12g38880, LOC_Os01g14910, LOC_Os02g29480, LOC_Os05g02770, LOC_Os03g46600, LOC_Os02g36910, LOC_Os07g10254, LOC_Os03g32642, LOC_Os11g03410, LOC_Os03g47614, LOC_Os03g25840, LOC_Os09g17730,
LOC_Os08g17390, LOC_Os07g39630, LOC_Os07g32610, LOC_Os02g54110, LOC_Os01g24990, LOC_Os11g30530, LOC_Os03g14170, LOC_Os06g43240, LOC_Os12g02280, LOC_Os05g49670, LOC_Os12g17680, LOC_Os02g45480, LOC_Os08g22320, LOC_Os03g56600, LOC_Os07g27570, LOC_Os05g15370, LOC_Os09g06560, LOC_Os07g42910, LOC_Os10g20500, LOC_Os11g06240, LOC_Os02g51910, LOC_Os10g24110, LOC_Os04g03110, LOC_Os05g25930, LOC_Os04g52510,
LOC_Os02g02620, LOC_Os01g12180, LOC_Os05g03600, LOC_Os01g59190, LOC_Os02g06010, LOC_Os12g37960, LOC_Os03g38790, LOC_Os11g08470, LOC_Os06g22060, LOC_Os02g56500, LOC_Os03g24770, LOC_Os11g44310, LOC_Os01g13285, LOC_Os11g25770, LOC_Os06g41030, LOC_Os02g34070, LOC_Os11g12400, LOC_Os04g48250, LOC_Os03g16812, LOC_Os10g25320, LOC_Os08g26200, LOC_Os03g24950, LOC_Os07g48690, LOC_Os01g39134, LOC_Os06g45930,
LOC_Os03g63190, LOC_Os04g43810, LOC_Os09g18560, LOC_Os05g40750, LOC_Os11g03900, LOC_Os08g33190, LOC_Os01g32150, LOC_Os04g31940, LOC_Os02g05244, LOC_Os10g35310, LOC_Os12g07850, LOC_Os04g47550, LOC_Os08g07450, LOC_Os11g03380, LOC_Os03g55100, LOC_Os02g52330, LOC_Os11g08980, LOC_Os06g17500, LOC_Os09g24770, LOC_Os04g25950, LOC_Os11g05680, LOC_Os02g13770, LOC_Os01g44270, LOC_Os02g45950, LOC_Os11g01280,
LOC_Os11g40770, LOC_Os07g44880, LOC_Os04g32360, LOC_Os08g10700, LOC_Os12g36970, LOC_Os03g63770, LOC_Os08g01720, LOC_Os10g37899, LOC_Os04g22360, LOC_Os06g30700, LOC_Os01g34860, LOC_Os08g40960, LOC_Os11g32759, LOC_Os11g35890, LOC_Os03g18580, LOC_Os06g41630, LOC_Os01g52720, LOC_Os02g46640, LOC_Os02g33790, LOC_Os06g42070, LOC_Os06g30710, LOC_Os01g61450, LOC_Os01g41030, LOC_Os07g46620, LOC_Os01g65750,
LOC_Os03g61990, LOC_Os12g43680, LOC_Os06g37760, LOC_Os09g32968, LOC_Os09g01180, LOC_Os01g29390, LOC_Os04g49050, LOC_Os06g33130, LOC_Os11g20554, LOC_Os12g18990, LOC_Os06g39500, LOC_Os01g22720, LOC_Os10g38440, LOC_Os04g54560, LOC_Os05g34120, LOC_Os04g55860, LOC_Os04g30000, LOC_Os11g26660, LOC_Os06g28930, LOC_Os04g44300, LOC_Os01g08760, LOC_Os03g14920, LOC_Os08g06810, LOC_Os12g02090, LOC_Os03g12910,
LOC_Os10g32060, LOC_Os06g29310, LOC_Os12g25120, LOC_Os04g36810, LOC_Os12g17020, LOC_Os04g40370, LOC_Os03g61600, LOC_Os04g40750, LOC_Os05g36100, LOC_Os11g05950, LOC_Os05g44930, LOC_Os04g08610, LOC_Os08g11450, LOC_Os01g14390, LOC_Os11g09418, LOC_Os06g03090, LOC_Os06g19250, LOC_Os07g22960, LOC_Os03g30290, LOC_Os01g02020, LOC_Os08g32970, LOC_Os07g43750, LOC_Os02g38110, LOC_Os06g37530, LOC_Os09g19880,
LOC_Os11g41620, LOC_Os06g51220, LOC_Os05g50850, LOC_Os05g27670, LOC_Os07g07160, LOC_Os11g31900, LOC_Os02g42620, LOC_Os01g01440, LOC_Os11g32090, LOC_Os01g39370, LOC_Os05g30710, LOC_Os12g02820, LOC_Os10g22680, LOC_Os06g09790, LOC_Os07g41420, LOC_Os05g30160, LOC_Os02g44910, LOC_Os02g35660, LOC_Os10g32730, LOC_Os03g28350, LOC_Os12g21950, LOC_Os03g63999, LOC_Os06g36160, LOC_Os04g54190, LOC_Os01g51450,
LOC_Os01g66340, LOC_Os05g41300, LOC_Os06g03150, LOC_Os10g03890, LOC_Os09g14320, LOC_Os12g01160, LOC_Os05g28140, LOC_Os06g10900, LOC_Os09g04508, LOC_Os01g21340, LOC_Os05g04070, LOC_Os03g06220, LOC_Os05g46700, LOC_Os01g32160, LOC_Os12g20440, LOC_Os02g51050, LOC_Os12g03720, LOC_Os10g36470, LOC_Os06g11970, LOC_Os01g52240, LOC_Os04g58160, LOC_Os01g20850, LOC_Os12g30600, LOC_Os02g46410, LOC_Os01g73310,
LOC_Os07g31550, LOC_Os05g04080, LOC_Os02g34780, LOC_Os05g50240, LOC_Os03g18729, LOC_Os02g36560, LOC_Os03g64160, LOC_Os07g38880, LOC_Os08g42880, LOC_Os03g38260, LOC_Os05g46780, LOC_Os11g05310, LOC_Os01g20000, LOC_Os01g68524, LOC_Os03g44850, LOC_Os02g58440, LOC_Os04g52960, LOC_Os05g12140, LOC_Os03g40320, LOC_Os09g28440, LOC_Os12g15900, LOC_Os03g13770, LOC_Os04g16050, LOC_Os01g37030, LOC_Os04g58320,
LOC_Os03g11060, LOC_Os10g05050, LOC_Os06g06190, LOC_Os11g08880, LOC_Os05g38030, LOC_Os02g33580, LOC_Os12g08600, LOC_Os03g31446, LOC_Os06g17290, LOC_Os05g45080, LOC_Os02g19390, LOC_Os10g39410, LOC_Os07g05230, LOC_Os06g46520, LOC_Os11g06370, LOC_Os07g47580, LOC_Os06g31780, LOC_Os03g44550, LOC_Os03g58910, LOC_Os05g46890, LOC_Os02g13060, LOC_Os07g08950, LOC_Os03g51479, LOC_Os05g45360, LOC_Os01g29409,
LOC_Os11g42420, LOC_Os08g06840, LOC_Os12g39810, LOC_Os12g25810, LOC_Os07g41580, LOC_Os05g25210, LOC_Os05g29880, LOC_Os06g51084, LOC_Os08g10570, LOC_Os06g20760, LOC_Os02g47320, LOC_Os05g03870, LOC_Os02g26530, LOC_Os03g34020, LOC_Os09g21210, LOC_Os11g03590, LOC_Os01g56150, LOC_Os02g38990, LOC_Os07g44570, LOC_Os02g57150, LOC_Os07g39970, LOC_Os05g02690, LOC_Os09g22080, LOC_Os10g39930, LOC_Os10g41340,
LOC_Os05g35080, LOC_Os01g67480, LOC_Os01g38640, LOC_Os09g29900, LOC_Os09g28970, LOC_Os01g68420, LOC_Os11g34480, LOC_Os01g64530, LOC_Os01g50960, LOC_Os08g30500, LOC_Os01g02070, LOC_Os10g36030, LOC_Os02g31020, LOC_Os06g04840, LOC_Os02g22780, LOC_Os03g46052, LOC_Os12g29550, LOC_Os12g04924, LOC_Os12g32536, LOC_Os05g08710, LOC_Os10g36430, LOC_Os09g04440, LOC_Os07g43830, LOC_Os11g12290, LOC_Os07g35270,
LOC_Os03g15033, LOC_Os08g17610, LOC_Os10g30520, LOC_Os08g05140, LOC_Os11g37140, LOC_Os05g38740, LOC_Os10g15030, LOC_Os02g10160, LOC_Os02g22290, LOC_Os02g54930, LOC_Os05g03430, LOC_Os07g07620, LOC_Os06g09010, LOC_Os03g44560, LOC_Os08g06500, LOC_Os03g22070, LOC_Os11g34240, LOC_Os05g08510, LOC_Os06g29830, LOC_Os09g31050, LOC_Os04g16860, LOC_Os12g01980, LOC_Os06g20090, LOC_Os09g11520, LOC_Os01g71870,
LOC_Os04g41820, LOC_Os04g07870, LOC_Os01g53420, LOC_Os06g13620, LOC_Os05g24160, LOC_Os10g08980, LOC_Os12g37610, LOC_Os11g43340, LOC_Os10g18660, LOC_Os05g33520, LOC_Os04g27850, LOC_Os03g07660, LOC_Os02g56900, LOC_Os11g35110, LOC_Os03g34040, LOC_Os04g32610, LOC_Os08g14900, LOC_Os04g48410, LOC_Os06g31300, LOC_Os02g03330, LOC_Os07g27100, LOC_Os10g31030, LOC_Os04g33090, LOC_Os05g34910, LOC_Os06g28520,
LOC_Os10g37580, LOC_Os10g18490, LOC_Os07g11050, LOC_Os10g28690, LOC_Os05g10570, LOC_Os01g38040, LOC_Os01g41480, LOC_Os03g41530, LOC_Os10g39730, LOC_Os08g37590, LOC_Os08g13469, LOC_Os02g14290, LOC_Os07g44100, LOC_Os03g29045, LOC_Os11g04700, LOC_Os09g24460, LOC_Os07g37680, LOC_Os06g37790, LOC_Os03g23250, LOC_Os02g17650, LOC_Os06g36230, LOC_Os12g07750, LOC_Os07g04650, LOC_Os04g40990, LOC_Os01g34360,
LOC_Os04g30110, LOC_Os05g51110, LOC_Os03g20690, LOC_Os09g14550, LOC_Os02g47100, LOC_Os08g03060, LOC_Os06g04640, LOC_Os04g24250, LOC_Os10g31840, LOC_Os05g18200, LOC_Os03g21050, LOC_Os11g07590, LOC_Os09g32620, LOC_Os12g38890, LOC_Os12g32930, LOC_Os02g30480, LOC_Os12g35360, LOC_Os07g45480, LOC_Os12g44000, LOC_Os02g05120, LOC_Os01g73440, LOC_Os03g24300, LOC_Os07g07800, LOC_Os03g44159, LOC_Os03g19610,
LOC_Os12g19600, LOC_Os04g44870, LOC_Os02g35070, LOC_Os05g18310, LOC_Os02g34310, LOC_Os03g21490, LOC_Os12g10340, LOC_Os03g38860, LOC_Os02g05890, LOC_Os12g16080, LOC_Os07g08340, LOC_Os12g33790, LOC_Os03g50800, LOC_Os08g41380, LOC_Os11g03990, LOC_Os07g35335, LOC_Os06g14280, LOC_Os06g28960, LOC_Os03g10670, LOC_Os10g20990, LOC_Os09g38130, LOC_Os09g28920, LOC_Os11g37480, LOC_Os06g07878, LOC_Os12g37990,
LOC_Os01g09440, LOC_Os03g37970, LOC_Os07g07820, LOC_Os12g18670, LOC_Os03g29360, LOC_Os07g40820, LOC_Os04g51796, LOC_Os03g04320, LOC_Os07g05410, LOC_Os06g39880, LOC_Os10g31810, LOC_Os12g35010, LOC_Os06g08960, LOC_Os11g33100, LOC_Os10g41070, LOC_Os01g65169, LOC_Os07g39580, LOC_Os05g41700, LOC_Os03g02890, LOC_Os11g02340, LOC_Os03g37900, LOC_Os03g09100, LOC_Os12g36610, LOC_Os08g01274, LOC_Os02g46030,
LOC_Os03g12064, LOC_Os11g34640, LOC_Os04g55850, LOC_Os05g10360, LOC_Os03g17380, LOC_Os04g14510, LOC_Os07g18050, LOC_Os10g42710, LOC_Os08g30820, LOC_Os05g10520, LOC_Os01g41220, LOC_Os02g30219, LOC_Os12g28420, LOC_Os01g11960, LOC_Os12g04240, LOC_Os06g09650, LOC_Os03g03600, LOC_Os01g58220, LOC_Os01g15399, LOC_Os05g26980, LOC_Os06g03740, LOC_Os04g38240, LOC_Os07g07220, LOC_Os07g20840, LOC_Os04g57480,
LOC_Os04g02354, LOC_Os03g51620, LOC_Os06g46900, LOC_Os01g13890, LOC_Os05g51119, LOC_Os01g05630, LOC_Os08g29160, LOC_Os02g07250, LOC_Os01g45750, LOC_Os06g01195, LOC_Os08g44900, LOC_Os12g40800, LOC_Os12g06330, LOC_Os12g03150, LOC_Os02g34220, LOC_Os06g37770, LOC_Os03g38284, LOC_Os08g40360, LOC_Os05g01840, LOC_Os05g10250, LOC_Os08g03280, LOC_Os10g42299, LOC_Os02g45520, LOC_Os01g27280, LOC_Os01g36060,
LOC_Os03g09080, LOC_Os11g34470, LOC_Os03g37260, LOC_Os02g05600, LOC_Os07g07920, LOC_Os12g41540, LOC_Os11g30950, LOC_Os01g10830, LOC_Os03g33710, LOC_Os06g47740, LOC_Os08g27130, LOC_Os08g07280, LOC_Os08g35400, LOC_Os02g33250, LOC_Os09g09290, LOC_Os04g40740, LOC_Os09g32790, LOC_Os01g58230, LOC_Os09g24780, LOC_Os04g59300, LOC_Os11g01180, LOC_Os07g14700, LOC_Os08g43230, LOC_Os01g38720, LOC_Os08g17680,
LOC_Os02g35820, LOC_Os01g21180, LOC_Os03g20570, LOC_Os09g16520, LOC_Os01g38500, LOC_Os06g31860, LOC_Os01g03520, LOC_Os05g12220, LOC_Os11g19160, LOC_Os09g32430, LOC_Os07g07600, LOC_Os04g24130, LOC_Os02g09510, LOC_Os07g46470, LOC_Os07g07490, LOC_Os02g54320, LOC_Os02g20500, LOC_Os06g06090, LOC_Os05g06440, LOC_Os12g30510, LOC_Os09g26700, LOC_Os08g25280, LOC_Os08g12820, LOC_Os07g46150, LOC_Os10g28540,
LOC_Os06g04580, LOC_Os01g10195, LOC_Os10g14860, LOC_Os06g09020, LOC_Os04g16140, LOC_Os10g10214, LOC_Os06g47020, LOC_Os11g05400, LOC_Os03g18590, LOC_Os06g29240, LOC_Os03g56980, LOC_Os07g20150, LOC_Os10g40324, LOC_Os09g38020, LOC_Os07g08890, LOC_Os06g34450, LOC_Os08g37605, LOC_Os01g56160, LOC_Os02g54750, LOC_Os03g14160, LOC_Os10g39690, LOC_Os08g41530, LOC_Os01g20860, LOC_Os08g31380, LOC_Os02g12460,
LOC_Os12g22790, LOC_Os12g06380, LOC_Os10g25487, LOC_Os12g34970, LOC_Os12g30180, LOC_Os01g21780, LOC_Os01g61930, LOC_Os11g25980, LOC_Os09g23670, LOC_Os08g16630, LOC_Os10g39434, LOC_Os03g05440, CPK23, LOC_Os12g15640, LOC_Os10g21574, LOC_Os02g50750, LOC_Os03g45350, LOC_Os06g18160, LOC_Os09g35830, LOC_Os11g41160, LOC_Os04g26130, LOC_Os12g02440, LOC_Os11g22550, LOC_Os07g24480, LOC_Os01g57294,
LOC_Os03g53340, LOC_Os01g71430, LOC_Os01g64690, LOC_Os11g41630, LOC_Os10g25502, LOC_Os10g16450, LOC_Os04g30720, LOC_Os08g27310, LOC_Os12g28630, LOC_Os11g34824, LOC_Os01g49890, LOC_Os06g42610, LOC_Os11g22660, LOC_Os08g42820, LOC_Os10g32680, LOC_Os03g59920, LOC_Os01g04660, LOC_Os07g12660, LOC_Os03g10170, ChrUn.fgenesh.gene.74, LOC_Os09g08280, LOC_Os06g33370, LOC_Os02g01820, LOC_Os07g48190, LOC_Os11g13580,
LOC_Os04g52120, LOC_Os01g22090, LOC_Os06g10400, LOC_Os04g40380, LOC_Os05g05590, LOC_Os02g50940, LOC_Os11g38910, LOC_Os03g20380, LOC_Os05g04870, LOC_Os12g01130, LOC_Os09g15330, LOC_Os02g06340, LOC_Os11g06690, LOC_Os06g43250, LOC_Os02g42050, LOC_Os02g03710, LOC_Os06g07300, LOC_Os04g48484, LOC_Os11g03050, LOC_Os03g22190, LOC_Os03g39129, LOC_Os11g43934, LOC_Os08g33940, LOC_Os12g01210, LOC_Os05g27000,
LOC_Os07g10030, LOC_Os01g09180, LOC_Os08g33100, LOC_Os09g08590, LOC_Os04g27840, LOC_Os05g29930, LOC_Os12g40780, LOC_Os06g04630, LOC_Os01g02470, LOC_Os01g41710, LOC_Os05g14830, LOC_Os09g21110, LOC_Os03g54920, LOC_Os10g40370, LOC_Os06g36930, LOC_Os07g39520, LOC_Os06g18830, LOC_Os02g06320, LOC_Os06g24550, LOC_Os06g47010, LOC_Os03g02740, LOC_Os04g54920, LOC_Os01g01910, LOC_Os04g04020, LOC_Os08g42180,
LOC_Os11g04570, LOC_Os02g26120, LOC_Os02g30530, LOC_Os12g16240, LOC_Os07g44970, LOC_Os11g05350, LOC_Os04g45190, LOC_Os12g27110, LOC_Os01g06540, LOC_Os09g11700, LOC_Os08g35920, LOC_Os07g12250, LOC_Os01g27530, LOC_Os05g50250, LOC_Os08g38050, LOC_Os07g23780, LOC_Os12g12880, LOC_Os04g43570, LOC_Os06g47330, LOC_Os12g07620, LOC_Os11g25600, LOC_Os04g40530, LOC_Os08g23280, LOC_Os07g30070, LOC_Os06g30140,
LOC_Os12g33770, LOC_Os01g40980, LOC_Os03g35326, LOC_Os04g28860, LOC_Os07g02780, LOC_Os12g24040, LOC_Os01g05260, LOC_Os07g40130, LOC_Os06g10750, LOC_Os12g43540, LOC_Os02g46390, LOC_Os10g40080, LOC_Os01g66810, LOC_Os09g35920, LOC_Os11g24120, LOC_Os03g19010, LOC_Os09g35580, LOC_Os06g45840, LOC_Os12g06130, LOC_Os06g41210, LOC_Os03g48340, LOC_Os06g28560, LOC_Os01g62090, LOC_Os02g46810, LOC_Os05g43170,
LOC_Os06g11430, LOC_Os03g44530, LOC_Os02g43860, LOC_Os12g13140, LOC_Os11g32380, LOC_Os12g37070, LOC_Os02g09359, LOC_Os04g58390, LOC_Os10g02760, LOC_Os09g26004, LOC_Os02g53770, LOC_Os11g45809, LOC_Os01g19780, LOC_Os06g29590, LOC_Os07g02440, LOC_Os10g32090, LOC_Os04g53470, LOC_Os01g08020, LOC_Os08g37560, LOC_Os01g72800, GA20OX3, LOC_Os04g09340, LOC_Os06g03390, LOC_Os03g60360, LOC_Os07g07709,
LOC_Os01g06290, LOC_Os05g08090, LOC_Os08g17600, LOC_Os04g10750, LOC_Os11g29390, LOC_Os02g32630, LOC_Os09g10750, LOC_Os11g37560, LOC_Os05g25520, LOC_Os01g03160, LOC_Os05g07300, LOC_Os06g06550, LOC_Os04g33710, LOC_Os01g74430, LOC_Os06g33620, LOC_Os08g34570, LOC_Os03g50990, LOC_Os10g20139, LOC_Os04g14370, LOC_Os09g16330, LOC_Os02g26850, LOC_Os01g43220, LOC_Os10g19904, LOC_Os09g18320, LOC_Os09g07780,
LOC_Os06g07978, LOC_Os06g20354, LOC_Os08g24070, LOC_Os11g29730, LOC_Os09g13530, LOC_Os02g17390, LOC_Os01g73810, LOC_Os01g29030, LOC_Os12g38000, ChrSy.fgenesh.gene.66, LOC_Os07g37550, LOC_Os05g34890, LOC_Os05g18274, LOC_Os03g18440, LOC_Os12g35270, LOC_Os06g16990, LOC_Os04g20360, LOC_Os09g30970, LOC_Os04g35390, LOC_Os04g41410, LOC_Os06g40900, LOC_Os12g01300, LOC_Os10g32250, LOC_Os09g20350, LOC_Os04g48970,
LOC_Os03g39720, LOC_Os06g35910, LOC_Os01g34614, LOC_Os03g47022, LOC_Os07g10840, LOC_Os03g59630, LOC_Os01g52260, LOC_Os09g13450, LOC_Os01g24420, LOC_Os04g41010, LOC_Os01g46940, LOC_Os07g25790, LOC_Os10g21800, LOC_Os04g33060, LOC_Os11g32810, LOC_Os04g47110, LOC_Os07g07540, LOC_Os06g19220, LOC_Os11g05640, LOC_Os08g40850, LOC_Os11g31880, LOC_Os05g11780, LOC_Os08g34560, LOC_Os06g01190, LOC_Os03g21560

Regulon: LOC_Os12g37415 targets
